# Multi-process regulation > phosphatidylinositol and inositol phosphate system > degradation > inositol-phosphate monophosphatase (IMPL)

Organism: Petunia axillaris
Source: MapMan bin assignment (PLAZA 5.0)

Genes assigned to this bin (1):
- Peaxi162Scf00149g00811

Identifier: 27.5.2.2
Parent bin: Multi-process regulation > phosphatidylinositol and inositol phosphate system > degradation
